Spermidine biosynthesis in Conexivisphaera calida

Class: Amine and polyamine biosynthesis. Proteins placed by automatic annotation (unreviewed entries).

Sub-pathway: spermidine from putrescine
Step 1 of 1: spermidine synthase (EC 2.5.1.16); thermospermine synthase (EC 2.5.1.79). Genes: speE (NAS2_1293, A0A4P2VHJ0)
  S-adenosyl 3-(methylsulfanyl)propylamine + putrescine = S-methyl-5'-thioadenosine + spermidine + H(+) [RHEA:12721]
  S-adenosyl 3-(methylsulfanyl)propylamine + spermidine = thermospermine + S-methyl-5'-thioadenosine + H(+) [RHEA:30515]
